# alpha-Linolenic acid metabolism - Streptomyces collinus
KEGG pathway sci00592
Organism: Streptomyces collinus (Prokaryotes > Bacteria > Actinomycetota > Streptomyces)
Genes are placed on KEGG's reference pathway by orthology. The organism may not use every step.
Only part of this genome's gene assignments is listed here.
Class: Metabolism > Lipid metabolism

Reactions:
OPC8-CoA => trans-2-Enoyl-OPC8-CoA. OPC8-CoA + FAD <=> trans-2-Enoyl-OPC8-CoA + FADH2 (R07888, EC 1.3.3.6). Catalysed by acyl-CoA oxidase: B446_01125, B446_03465, B446_34170.
3-Oxo-OPC8-CoA => OPC6-CoA. OPC6-CoA + Acetyl-CoA <=> CoA + 3-Oxo-OPC8-CoA (R07891, EC 2.3.1.16). Catalysed by acetyl-CoA acyltransferase: B446_06875, B446_10585, B446_12110, B446_12245, B446_28260.
OPC6-CoA => trans-2-Enoyl-OPC6-CoA. OPC6-CoA + FAD <=> trans-2-Enoyl-OPC6-CoA + FADH2 (R07892, EC 1.3.3.6). Catalysed by acyl-CoA oxidase: B446_01125, B446_03465, B446_34170.
3-Oxo-OPC6-CoA => OPC4-CoA. OPC4-CoA + Acetyl-CoA <=> CoA + 3-Oxo-OPC6-CoA (R07895, EC 2.3.1.16). Catalysed by acetyl-CoA acyltransferase: B446_06875, B446_10585, B446_12110, B446_12245, B446_28260.
OPC4-CoA => trans-2-Enoyl-OPC4-CoA. OPC4-CoA + FAD <=> trans-2-Enoyl-OPC4-CoA + FADH2 (R07896, EC 1.3.3.6). Catalysed by acyl-CoA oxidase: B446_01125, B446_03465, B446_34170.
3-Oxo-OPC4-CoA => (+)-7-Isojasmonic acid CoA. (+)-7-Isojasmonic acid CoA + Acetyl-CoA <=> CoA + 3-Oxo-OPC4-CoA (R07899, EC 2.3.1.16). Catalysed by acetyl-CoA acyltransferase: B446_06875, B446_10585, B446_12110, B446_12245, B446_28260.
